# Nucleotide excision repair - Symmachiella dynata
KEGG pathway sdyn03420
Organism: Symmachiella dynata (Prokaryotes > Bacteria > Planctomycetota > Symmachiella)
Genes are placed on KEGG's reference pathway by orthology. The organism may not use every step.
Class: Genetic Information Processing > Replication and repair

Nucleotide excision repair (NER) is a mechanism to recognize and repair bulky DNA damage caused by compounds, environmental carcinogens, and exposure to UV-light. In humans hereditary defects in the NER pathway are linked to at least three diseases: xeroderma pigmentosum (XP), Cockayne syndrome (CS), and trichothiodystrophy (TTD). The repair of damaged DNA involves at least 30 polypeptides within two different sub-pathways of NER known as transcription-coupled repair (TCR-NER) and global genome repair (GGR-NER). TCR refers to the expedited repair of lesions located in the actively transcribed strand of genes by RNA polymerase II (RNAP II). In GGR-NER the first step of damage recognition involves XPC-hHR23B complex together with XPE complex (in prokaryotes, uvrAB complex). The following steps of GGR-NER and TCR-NER are similar.

Genes:
  ligA (Mal52_06270): DNA ligase (NAD+) [K01972; EC 6.5.1.2]
  polA (Mal52_26520): DNA polymerase I [K02335; EC 2.7.7.7]
  uvrD1 (Mal52_24120): ATP-dependent DNA helicase UvrD/PcrA/SRS2 [K03657; EC 5.6.2.4]
  pcrA_1 (Mal52_24460): ATP-dependent DNA helicase UvrD/PcrA/SRS2 [K03657; EC 5.6.2.4]
  Mal52_37080: ATP-dependent DNA helicase UvrD/PcrA/SRS2 [K03657; EC 5.6.2.4]
  pcrA_3 (Mal52_59450): ATP-dependent DNA helicase UvrD/PcrA/SRS2 [K03657; EC 5.6.2.4]
  uvrA_1 (Mal52_06330): excinuclease ABC subunit A [K03701]
  uvrA_2 (Mal52_09500): excinuclease ABC subunit A [K03701]
  uvrA_3 (Mal52_20180): excinuclease ABC subunit A [K03701]
  uvrB (Mal52_26770): excinuclease ABC subunit B [K03702]
  uvrC (Mal52_55200): excinuclease ABC subunit C [K03703]
  mfd (Mal52_43580): transcription-repair coupling factor (superfamily II helicase) [K03723; EC 5.6.2.4]
